# Ribosome - Nitrobacter winogradskyi
KEGG pathway nwi03010
Organism: Nitrobacter winogradskyi (Prokaryotes > Bacteria > Alphaproteobacteria > Nitrobacter)
The steps and any description are KEGG's general ones. This genome's genes are matched to them by orthology.
Only part of this genome's gene assignments is listed here.
Class: Genetic Information Processing > Translation

Genes:
Nwi_R0013: 16S ribosomal RNA [K01977]
Nwi_R0016: 23S ribosomal RNA [K01980]
Nwi_R0017: 5S ribosomal RNA [K01985]
Nwi_1347: LSU ribosomal protein L1P [K02863]
Nwi_1348: LSU ribosomal protein L10P [K02864]
Nwi_1346: LSU ribosomal protein L11P [K02867]
Nwi_1421: LSU ribosomal protein L13P [K02871]
Nwi_1374: LSU ribosomal protein L14P [K02874]
Nwi_1383: LSU ribosomal protein L15P [K02876]
Nwi_1371: LSU ribosomal protein L16P [K02878]
Nwi_1389: LSU ribosomal protein L17P [K02879]
Nwi_1380: LSU ribosomal protein L18P [K02881]
Nwi_2783: LSU ribosomal protein L19P [K02884]
Nwi_1367: LSU ribosomal protein L2P [K02886]
Nwi_0067: LSU ribosomal protein L20P [K02887]
Nwi_0439: LSU ribosomal protein L21P [K02888]
Nwi_1369: LSU ribosomal protein L22P [K02890]
Nwi_1366: LSU ribosomal protein L23P [K02892]
Nwi_1375: LSU ribosomal protein L24P [K02895]
Nwi_2512: LSU ribosomal protein L25P [K02897]
Nwi_0440: LSU ribosomal protein L27P [K02899]
Nwi_0406: LSU ribosomal protein L28P [K02902]
Nwi_1372: LSU ribosomal protein L29P [K02904]
Nwi_1364: LSU ribosomal protein L3P [K02906]
Nwi_1382: LSU ribosomal protein L30P [K02907]
Nwi_2747: LSU ribosomal protein L31P [K02909]
Nwi_0497: LSU ribosomal protein L32P [K02911]
Nwi_1433: LSU ribosomal protein L33P [K02913]
Nwi_3076: LSU ribosomal protein L34P [K02914]
Nwi_0068: LSU ribosomal protein L35P [K02916]
Nwi_0983: LSU ribosomal protein L36P [K02919]
Nwi_1365: LSU ribosomal protein L4P [K02926]
Nwi_1376: LSU ribosomal protein L5P [K02931]
Nwi_1379: LSU ribosomal protein L6P [K02933]
Nwi_1349: LSU ribosomal protein L12P [K02935]
Nwi_1694: LSU ribosomal protein L9P [K02939]
Nwi_0206: SSU ribosomal protein S1P [K02945]
Nwi_1363: SSU ribosomal protein S10P [K02946]
Nwi_1387: SSU ribosomal protein S11P [K02948]
Nwi_1359: SSU ribosomal protein S12P [K02950]
Nwi_1386: SSU ribosomal protein S13P [K02952]
Nwi_1377: SSU ribosomal protein S14P [K02954]
Nwi_0027: SSU ribosomal protein S15P [K02956]
Nwi_2780: SSU ribosomal protein S16P [K02959]
Nwi_1373: SSU ribosomal protein S17P [K02961]
Nwi_1692: SSU ribosomal protein S18P [K02963]
Nwi_1368: SSU ribosomal protein S19P [K02965]
Nwi_1859: SSU ribosomal protein S2P [K02967]
Nwi_3143: SSU ribosomal protein S20P [K02968]
Nwi_0999: SSU ribosomal protein S21P [K02970]
Nwi_1370: SSU ribosomal protein S3P [K02982]
Nwi_1316: SSU ribosomal protein S4P [K02986]
Nwi_1381: SSU ribosomal protein S5P [K02988]
Nwi_1691: SSU ribosomal protein S6P [K02990]
Nwi_1360: SSU ribosomal protein S7P [K02992]
Nwi_1378: SSU ribosomal protein S8P [K02994]
Nwi_1422: SSU ribosomal protein S9P [K02996]
